A KEGG organism pathway
Organism: Lipotes vexillifer (Yangtze River dolphin) (Eukaryotes > Animals > Mammals > Artiodactyla)
Projected from a reference pathway through KEGG orthologs, so not all of it need apply to this organism.

## Interactions and regulation (reference wiring, genes placed by orthology)
* Calcium cation activates CALML4 group (CALML4, CALML5, CALML6, CALM1, CALM2, CALM3, 103074541 [CALM]).
* CALML4 group activates MYLK4 group (MYLK4, MYLK2, MYLK3, MYLK).
* MYLK4 group activates MYL6/MYL6B/MYL9 by phosphorylation.
* AGT activates AGTR1.
* AGTR1 activates GNAQ/GNA11 and GNA12/GNA13.
* GNAQ/GNA11 activates PLA2G12B group (PLA2G12B, PLA2G2D, PLA2G2E, PLA2G2C, PLA2G2F, PLA2G5, PLA2G10, PLA2G12A, PLA2G1B, PLA2G3, PLA2G4D, PLA2G4E, PLA2G4A, PLA2G4F, PLA2G4B, PLA2G6, 103079421 [PLA2G]) and PLCB4 group (PLCB4, PLCB1, PLCB3, PLCB2).
* PLA2G12B group activates Arachidonate.
* PLCB4 group activates D-myo-Inositol 1,4,5-trisphosphate and Diacylglycerol.
* D-myo-Inositol 1,4,5-trisphosphate activates ITPR1/ITPR2/ITPR3.
* Diacylglycerol activates PRKCA group (PRKCA, PRKCB, PRKCG, PRKCD, PRKCE, PRKCH, PRKCQ).
* PRKCA group activates ARAF/BRAF/RAF1.
* ARAF/BRAF/RAF1 activates MAP2K1/MAP2K2 by phosphorylation.
* MAP2K1/MAP2K2 activates MAPK1/MAPK3 by phosphorylation.
* MAPK1/MAPK3 activates CALD1 by phosphorylation.
* GNA12/GNA13 activates AVPR1A/AVPR1B and ARHGEF12/ARHGEF1/ARHGEF11.
* AVPR1A/AVPR1B activates GNAQ/GNA11.
* ARHGEF12/ARHGEF1/ARHGEF11 activates RHOA.
* RHOA activates ROCK1/ROCK2.
* ROCK1/ROCK2 inhibits PPP1CC group (PPP1CC, PPP1CA, PPP1CB, PPP1R12A, PPP1R12B, PPP1R12C, 103086084 [PPP1C]).
* PPP1CC group inhibits MYL6/MYL6B/MYL9 by dephosphorylation.
* L-Noradrenaline activates ADRA1A/ADRA1B/ADRA1D.
* ADRA1A/ADRA1B/ADRA1D activates GNAQ/GNA11 and GNA12/GNA13.
* 20-HETE inhibits KCNU1 group (KCNU1, KCNMB1, KCNMB2, KCNMB4, 103072349 [KCNMA1]).
* The complex of MYL6/MYL6B/MYL9 + MYH11 group (MYH11, MYH10, MYH14, MYH9) binds ACTA2/ACTG2.
* EDN1/EDN2/EDN3 activates EDNRA.
* EDNRA activates GNAQ/GNA11 and GNA12/GNA13.
* AVP activates AVPR1A/AVPR1B.
* Adenosine activates ADORA2A/ADORA2B.
* ADORA2A/ADORA2B activates GNAS/103085385 [GNAS].
* GNAS/103085385 [GNAS] activates ADCY1 group (ADCY1, ADCY2, ADCY3, ADCY4, ADCY5, ADCY6, ADCY7, ADCY8, ADCY9).
* ADCY1 group activates 3',5'-Cyclic AMP.
* 3',5'-Cyclic AMP activates PRKACA/PRKACB.
* PRKACA/PRKACB activates KCNU1 group.
* PRKACA/PRKACB inhibits MYLK4 group and ITPR1/ITPR2/ITPR3.
* PPP1R14A inhibits PPP1CC group.
* CALCB group (CALCB, 103069617 [CALC], 103076060 [CALC], 103090842 [CALC]) activates CALCRL group (CALCRL, RAMP1, RAMP2, RAMP3).
* CALCRL group activates GNAS/103085385 [GNAS].
* ADM/ADM2 activates CALCRL group.
* Prostaglandin I2 activates PTGIR.
* PTGIR activates GNAS/103085385 [GNAS].
* 14,15-EET/11,12-EET/8,9-EET activates KCNU1 group.
* The complex of MYH11 group + MYL6/MYL6B/MYL9 dissociates from ACTA2/ACTG2.
* NPPA activates NPR1.
* NPR1 activates 3',5'-Cyclic GMP.
* 3',5'-Cyclic GMP activates PRKG1.
* PRKG1 activates KCNU1 group and PPP1CC group.
* PRKG1 activates IRAG1 by phosphorylation.
* IRAG1 inhibits ITPR1/ITPR2/ITPR3.
* NPPB activates NPR1.
* NPPC activates NPR2.
* Nitric oxide activates GUCY1A2/GUCY1A1/GUCY1B1.
* GUCY1A2/GUCY1A1/GUCY1B1 activates 3',5'-Cyclic GMP.

## Genes
* PRKCE (103068913): protein kinase C epsilon type [K18050; EC 2.7.11.13]
* EDNRA (103068976): endothelin-1 receptor isoform X1 [K04197]
* GNA12 (103069136): guanine nucleotide-binding protein subunit alpha-12 [K04346]
* RAMP1 (103069263): receptor activity-modifying protein 1 isoform X1 [K08447]
* 103069617: calcitonin receptor-stimulating peptide 1-like [K12332]
* PLA2G12B (103069738): group XIIB secretory phospholipase A2-like protein isoform X1 [K01047; EC 3.1.1.4]
* GUCY1A2 (103069938): guanylate cyclase soluble subunit alpha-2-like [K12318; EC 4.6.1.2]
* MAPK1 (103070260): mitogen-activated protein kinase 1 isoform X1 [K04371; EC 2.7.11.24]
* ITPR3 (103070387): inositol 1,4,5-trisphosphate receptor type 3 [K04960]
* ADCY9 (103070451): adenylate cyclase type 9 [K08049; EC 4.6.1.1]
* ARHGEF11 (103070472): rho guanine nucleotide exchange factor 11 isoform X1 [K12331]
* MYH11 (103070964): myosin-11 isoform X1 [K10352]
* GNA13 (103071564): guanine nucleotide-binding protein subunit alpha-13 isoform X1 [K04639]
* PLA2G2D (103071759): group IID secretory phospholipase A2 [K01047; EC 3.1.1.4]
* PPP1R12B (103071840): protein phosphatase 1 regulatory subunit 12B [K12329]
* PRKG1 (103071917): cGMP-dependent protein kinase 1 isoform X1 [K07376; EC 2.7.11.12]
* PPP1R12A (103071997): protein phosphatase 1 regulatory subunit 12A-like isoform X1 [K06270]
* PLA2G2E (103072041): group IIE secretory phospholipase A2 [K01047; EC 3.1.1.4]
* CALML4 (103072156): LOW QUALITY PROTEIN: calmodulin-like protein 4 [K02183]
* 103072349: potassium large conductance calcium-activated channel subfamily M alpha member 1 [K04936]
* PLA2G2C (103072495): LOW QUALITY PROTEIN: phospholipase A2, group IIC [K01047; EC 3.1.1.4]
* CALCB (103072530): calcitonin gene-related peptide 2 isoform X1 [K12332]
* PLA2G2F (103072760): LOW QUALITY PROTEIN: group IIF secretory phospholipase A2 [K01047; EC 3.1.1.4]
* PPP1CC (103072994): serine/threonine-protein phosphatase PP1-gamma catalytic subunit [K06269; EC 3.1.3.16]
* PRKCA (103073028): protein kinase C alpha type isoform X1 [K02677; EC 2.7.11.13]
* PLA2G5 (103073038): calcium-dependent phospholipase A2 [K01047; EC 3.1.1.4]
* PRKCH (103073112): protein kinase C eta type-like [K18051; EC 2.7.11.13]
* PRKCD (103073166): protein kinase C delta type [K06068; EC 2.7.11.13]
* ADRA1D (103073579): alpha-1D adrenergic receptor [K04137]
* RAMP2 (103073640): receptor activity-modifying protein 2 [K08448]
* PRKACA (103074112): cAMP-dependent protein kinase catalytic subunit alpha isoform X1 [K04345; EC 2.7.11.11]
* PPP1CA (103074387): serine/threonine-protein phosphatase PP1-alpha catalytic subunit isoform X1 [K06269; EC 3.1.3.16]
* 103074541: LOW QUALITY PROTEIN: calmodulin-like protein 1-like [K02183]
* CACNA1D (103074544): voltage-dependent L-type calcium channel subunit alpha-1D isoform X1 [K04851]
* RHOA (103074732): transforming protein RhoA isoform X1 [K04513]
* EDN1 (103074734): endothelin-1 [K16366]
* CALML5 (103074817): calmodulin-like protein 5 [K02183]
* ADCY6 (103075153): adenylate cyclase type 6 isoform X1 [K08046; EC 4.6.1.1]
* PLA2G10 (103075223): group 10 secretory phospholipase A2 [K01047; EC 3.1.1.4]
* GUCY1A1 (103075302): guanylate cyclase soluble subunit alpha-1-like [K12318; EC 4.6.1.2]
* ADCY4 (103075499): adenylate cyclase type 4 isoform X1 [K08044; EC 4.6.1.1]
* MAPK3 (103075543): mitogen-activated protein kinase 3 [K04371; EC 2.7.11.24]
* GUCY1B1 (103075578): guanylate cyclase soluble subunit beta-1 [K12319; EC 4.6.1.2]
* PLA2G12A (103075665): group XIIA secretory phospholipase A2 [K01047; EC 3.1.1.4]
* MYH10 (103075920): myosin-10 [K10352]
* 103076060: LOW QUALITY PROTEIN: calcitonin receptor-stimulating peptide 2-like [K12332]
* ADCY3 (103076182): adenylate cyclase type 3 [K08043; EC 4.6.1.1]
* ADM2 (103076443): ADM2 [K25343]
* AVP (103076585): vasopressin-neurophysin 2-copeptin [K05242]
* KCNU1 (103076674): potassium channel subfamily U member 1 [K05274]
* ADORA2A (103076694): adenosine receptor A2a [K04266]
* ACTA2 (103076696): actin, aortic smooth muscle isoform X1 [K12313]
* GNA11 (103076924): guanine nucleotide-binding protein subunit alpha-11 [K04635]
* MYL9 (103077228): myosin regulatory light polypeptide 9 isoform X1 [K12755]
* PRKACB (103077464): cAMP-dependent protein kinase catalytic subunit beta [K04345; EC 2.7.11.11]
* KCNMB4 (103077658): calcium-activated potassium channel subunit beta-4 [K04941]
* MYLK4 (103077707): myosin light chain kinase family member 4 [K00907; EC 2.7.11.18]
* ACTG2 (103077739): actin, gamma-enteric smooth muscle isoform X1 [K12315]
* EDN2 (103077906): endothelin-2 [K16367]
* ADORA2B (103078017): adenosine receptor A2b [K04267]
* AGT (103078157): angiotensinogen [K09821]
* PLCB4 (103078639): 1-phosphatidylinositol 4,5-bisphosphate phosphodiesterase beta-4 isoform X1 [K05858; EC 3.1.4.11]
* ADCY7 (103078677): adenylate cyclase type 7 [K08047; EC 4.6.1.1]
* ITPR2 (103078697): inositol 1,4,5-trisphosphate receptor type 2 [K04959]
* BRAF (103079256): serine/threonine-protein kinase B-raf [K04365; EC 2.7.11.1]
* PLCB1 (103079287): 1-phosphatidylinositol 4,5-bisphosphate phosphodiesterase beta-1 isoform X1 [K05858; EC 3.1.4.11]
* ITPR1 (103079294): inositol 1,4,5-trisphosphate receptor type 1 isoform X1 [K04958]
* 103079421: group XIIA secretory phospholipase A2-like [K01047; EC 3.1.1.4]
* PLA2G1B (103079728): phospholipase A2, major isoenzyme-like [K01047; EC 3.1.1.4]
* AVPR1B (103079749): vasopressin V1b receptor [K04227]
* CALML6 (103079915): calmodulin-like protein 6 [K02183]
* MYLK2 (103079981): myosin light chain kinase 2, skeletal/cardiac muscle [K00907; EC 2.7.11.18]
* NPPA (103080153): natriuretic peptides A [K12334]
* NPPB (103080424): natriuretic peptides B [K12335]
* PPP1CB (103080471): serine/threonine-protein phosphatase PP1-beta catalytic subunit isoform X1 [K06269; EC 3.1.3.16]
* CALM1 (103080762): calmodulin isoform X1 [K02183]
* KCNMB1 (103081173): calcium-activated potassium channel subunit beta-1 [K04937]
* ROCK2 (103081507): rho-associated protein kinase 2 isoform X1 [K17388; EC 2.7.11.39]
* ADCY1 (103081539): adenylate cyclase type 1 [K08041; EC 4.6.1.1]
* CACNA1F (103082192): voltage-dependent L-type calcium channel subunit alpha-1F isoform X1 [K04853]
* GNAQ (103082420): guanine nucleotide-binding protein G(q) subunit alpha [K04634]
* ROCK1 (103082455): rho-associated protein kinase 1-like [K04514; EC 2.7.11.39]
* MAP2K1 (103082805): dual specificity mitogen-activated protein kinase kinase 1 isoform X1 [K04368; EC 2.7.12.2]
* ADRA1B (103083430): alpha-1B adrenergic receptor [K04136]
* PLA2G4D (103083510): LOW QUALITY PROTEIN: cytosolic phospholipase A2 delta [K16342; EC 3.1.1.4]
* MYLK3 (103083551): myosin light chain kinase 3 [K00907; EC 2.7.11.18]
* PLA2G4E (103083784): cytosolic phospholipase A2 epsilon [K16342; EC 3.1.1.4]
* NPPC (103083791): C-type natriuretic peptide [K12336]
* ARHGEF12 (103083833): LOW QUALITY PROTEIN: rho guanine nucleotide exchange factor 12 [K07532]
* KCNMB2 (103083839): calcium-activated potassium channel subunit beta-2 [K04938]
* PLCB3 (103083884): 1-phosphatidylinositol 4,5-bisphosphate phosphodiesterase beta-3 isoform X1 [K05858; EC 3.1.4.11]
* AVPR1A (103084102): vasopressin V1a receptor [K04226]
* RAMP3 (103084174): receptor activity-modifying protein 3 [K08449]
* ADRA1A (103084741): alpha-1A adrenergic receptor [K04135]
* ADCY2 (103084817): adenylate cyclase type 2 isoform X1 [K08042; EC 4.6.1.1]
* PPP1R12C (103085204): protein phosphatase 1 regulatory subunit 12C isoform X1 [K17457]
* 103085385: guanine nucleotide-binding protein G(s) subunit alpha [K04632]
* MYL6 (103085658): myosin light polypeptide 6 isoform X1 [K12751]
* CALCRL (103085692): calcitonin gene-related peptide type 1 receptor [K04577]
* 103085729: cytochrome P450 4A11-like [K07425; EC 1.14.14.80]
* ADCY8 (103085845): adenylate cyclase type 8 [K08048; EC 4.6.1.1]
* 103086011: cytochrome P450 4A11-like [K07425; EC 1.14.14.80]
* 103086084: LOW QUALITY PROTEIN: serine/threonine-protein phosphatase PP1-gamma catalytic subunit B-like [K06269; EC 3.1.3.16]
* MYL6B (103086140): myosin light chain 6B [K12751]
* PLCB2 (103086280): 1-phosphatidylinositol 4,5-bisphosphate phosphodiesterase beta-2 [K05858; EC 3.1.4.11]
* PRKCG (103086653): protein kinase C gamma type [K19663; EC 2.7.11.13]
* MYH14 (103087310): myosin-14 [K10352]
* CACNA1C (103087340): voltage-dependent L-type calcium channel subunit alpha-1C isoform X1 [K04850]
* EDN3 (103087432): endothelin-3 [K05227]
* NPR2 (103087466): atrial natriuretic peptide receptor 2 [K12324; EC 4.6.1.2]
* CALM2 (103087479): calmodulin [K02183]
* ADM (103087726): ADM [K12333]
* RAF1 (103087933): RAF proto-oncogene serine/threonine-protein kinase isoform X1 [K04366; EC 2.7.11.1]
* NPR1 (103088382): atrial natriuretic peptide receptor 1 [K12323; EC 4.6.1.2]
* PRKCQ (103088766): protein kinase C theta type isoform X1 [K18052; EC 2.7.11.13]
* PLA2G3 (103088816): group 3 secretory phospholipase A2 [K01047; EC 3.1.1.4]
* GNAS (103089051): guanine nucleotide-binding protein G(s) subunit alpha isoforms XLas-like [K04632]
* PLA2G4A (103089071): cytosolic phospholipase A2 [K16342; EC 3.1.1.4]
* IRAG1 (103089431): protein MRVI1 isoform X1 [K12337]
* CALD1 (103089483): non-muscle caldesmon isoform X1 [K12327]
* ARAF (103090018): serine/threonine-protein kinase A-Raf isoform X1 [K08845; EC 2.7.11.1]
* PPP1R14A (103090377): protein phosphatase 1 regulatory subunit 14A [K12328]
* MYLK (103090456): myosin light chain kinase, smooth muscle isoform X1 [K00907; EC 2.7.11.18]
* PRKCB (103090549): protein kinase C beta type isoform X1 [K19662; EC 2.7.11.13]
* CACNA1S (103090575): voltage-dependent L-type calcium channel subunit alpha-1S [K04857]
* AGTR1 (103090648): type-1 angiotensin II receptor [K04166]
* PLA2G4F (103090681): cytosolic phospholipase A2 zeta [K16342; EC 3.1.1.4]
* MAP2K2 (103090769): dual specificity mitogen-activated protein kinase kinase 2 [K04369; EC 2.7.12.2]
* 103090842: calcitonin receptor-stimulating peptide 3-like [K12332]
* PLA2G4B (103090934): cytosolic phospholipase A2 beta [K16342; EC 3.1.1.4]
* ADCY5 (103091169): adenylate cyclase type 5 isoform X1 [K08045; EC 4.6.1.1]
* PTGIR (103091387): prostacyclin receptor [K04263]
* ARHGEF1 (103091388): rho guanine nucleotide exchange factor 1 isoform X1 [K12330]
* MYH9 (103091417): myosin-9 isoform X1 [K10352]
* PLA2G6 (103091644): 85/88 kDa calcium-independent phospholipase A2 [K16343; EC 3.1.1.4]
* CALM3 (103091655): calmodulin [K02183]

## Compounds on the reference map, across all species
Calcium cation; Diacylglycerol; Adenosine; Arachidonate; Potassium cation; Nitric oxide; L-Noradrenaline; 3',5'-Cyclic AMP; 3',5'-Cyclic GMP; D-myo-Inositol 1,4,5-trisphosphate; Prostaglandin I2; 20-HETE; 5,6-EET; 8,9-EET; 11,12-EET; 14,15-EET

This pathway is Vascular smooth muscle contraction - Lipotes vexillifer (Yangtze River dolphin).
KEGG pathway lve04270
Class: Organismal Systems > Circulatory system

The vascular smooth muscle cell (VSMC) is a highly specialized cell whose principal function is contraction. On contraction, VSMCs shorten, thereby decreasing the diameter of a blood vessel to regulate the blood flow and pressure. The principal mechanisms that regulate the contractile state of VSMCs are changes in cytosolic Ca2+ concentration ([Ca2+]c). In response to vasoconstrictor stimuli, Ca2+ is mobilized from intracellular stores and/or the extracellular space to increase [Ca2+]c in VSMCs. The increase in [Ca2+]c, in turn, activates the Ca2+-CaM-MLCK pathway and stimulates MLC20 phosphorylation, leading to myosin-actin interactions and, hence, the development of contractile force. The sensitivity of contractile myofilaments or MLC20 phosphorylation to Ca2+ can be secondarily modulated by other signaling pathways. During receptor stimulation, the contractile force is greatly enhanced by the inhibition of myosin phosphatase. Rho/Rho kinase, PKC, and arachidonic acid have been proposed to play a pivotal role in this enhancement. The signaling events that mediate relaxation include the removal of a contractile agonist (passive relaxation) and activation of cyclic nucleotide-dependent signaling pathways in the continued presence of a contractile agonist (active relaxation). Active relaxation occurs through the inhibition of both Ca2+ mobilization and myofilament Ca2+ sensitivity in VSMCs.

## Related pathways
* Arachidonic acid metabolism; Calcium signaling pathway
